carrier pathway of mitochondrial protein import
Ictidomys tridecemlineatus, Rat Genome Database Pathway Ontology annotations

The carrier pathway delivers many of the inner mitochondrial membrane proteins. These proteins are synthesized without a presequence.

Identifier: PW:0002138
Parent terms: is a mitochondrial protein import pathway
Evidence codes: ISO sequence orthology

Genes annotated directly (11):
- Timm10 (translocase of inner mitochondrial membrane 10): ISO PMID:14726512
- Timm10b (translocase of inner mitochondrial membrane 10B): ISO PMID:14726512
- Timm22 (translocase of inner mitochondrial membrane 22): ISO PMID:14726512
- Timm9 (translocase of inner mitochondrial membrane 9): ISO PMID:14726512
- Tomm20 (translocase of outer mitochondrial membrane 20): ISO PMID:25980382
- Tomm22 (translocase of outer mitochondrial membrane 22): ISO PMID:25980382
- Tomm40 (translocase of outer mitochondrial membrane 40): ISO PMID:25980382
- Tomm5 (translocase of outer mitochondrial membrane 5): ISO PMID:25980382
- Tomm6 (translocase of outer mitochondrial membrane 6): ISO PMID:25980382
- Tomm7 (translocase of outer mitochondrial membrane 7): ISO PMID:25980382
- Tomm70 (translocase of outer mitochondrial membrane 70): ISO PMID:25980382
